# Protein biosynthesis > ribosome biogenesis > ribosome assembly > ribosomal protein arginine N-methyltransferase (PRMT3)

Organism: Setaria italica
Source: MapMan bin assignment (PLAZA 5.0)

Genes assigned to this bin (1):
- Seita.2G142600

Identifier: 17.1.4.1
Parent bin: Protein biosynthesis > ribosome biogenesis > ribosome assembly
